Organism: Olea europaea var. sylvestris
Source: Oeuropaea_sylvestrisCyc enzyme list, placed on PMN pathways by enzyme name (computationally predicted pathway/genome database)

Reactions in order:
1. 2 (2E,6E)-farnesyl diphosphate + NAD(P)H + H+ <=> squalene + 2 diphosphate + NAD(P)+ (EC 2.5.1.21)
   enzyme: squalene synthase, encoded by Oeu008580.1, Oeu055624.1, Oeu036639.1, Oeu004823.4
2. squalene + dioxygen + a reduced [NADPH-hemoprotein reductase] => (3S)-2,3-epoxy-2,3-dihydrosqualene + H2O + an oxidized [NADPH-hemoprotein reductase] (EC 1.14.14.17)
   enzyme: squalene,NADPH:oxygen oxidoreductase (2,3-epoxidizing), encoded by Oeu048562.1, Oeu014317.1, Oeu010481.1, Oeu014316.1, Oeu026681.1, Oeu053658.1, Oeu037374.1, Oeu006688.1, Oeu014215.1, Oeu059874.1

Genes (14): Oeu008580.1, Oeu055624.1, Oeu036639.1, Oeu004823.4, Oeu048562.1, Oeu014317.1, Oeu010481.1, Oeu014316.1, Oeu026681.1, Oeu053658.1, Oeu037374.1, Oeu006688.1, Oeu014215.1, Oeu059874.1

This is the pathway epoxysqualene biosynthesis

Identifier: PWY-5670
Pathway class: Fatty Acid and Lipid Biosynthesis; Triterpenoid Biosynthesis
Part of: plant sterol biosynthesis II; phytosterol biosynthesis (plants)
Linked pathways: (2E,6E)-farnesyl diphosphate -> trans, trans-farnesyl diphosphate biosynthesis
Evidence in the reference record: computational

Summary (from the reference record of this pathway):
squalene is a naturally occurring polyprenyl compound primarily known for its key role as an intermediate in sterol biosynthesis. The name originates from the scientific name for the shark (Squalus spp.), since shark liver oil is considered the richest source of squalene. However, squalene is abundant in many plant oils, including olive oil, palm oil, wheat-germ oil, amaranth oil, and rice bran oil. Squalene is structurally similar to β-carotene, and is produced in two steps from two molecules of (2E,6E)-farnesyl diphosphate which are joined and reduced by the enzyme squalene synthase. After its biosynthesis, squalene can be transported to other areas of the body for incorporation into tissues (in humans, about 60 percent of dietary squalene is absorbed and transported in serum to be distributed ubiquitously in different tissues, with the greatest concentration in the skin [PMID 9988781]) or it can be further metabolized by the enzyme squalene monooxygenase, generating (3S)-2,3-epoxy-2,3-dihydrosqualene. The fate of (3S)-2,3-epoxy-2,3-dihydrosqualene is different in different organisms. In animals and fungi it is substrate for lanosterol synthase, an enzyme that generates lanosterol, a main gateway for the synthesis of all other sterols in these organisms, including cholesterol (see cholesterol biosynthesis I). In plants (3S)-2,3-epoxy-2,3-dihydrosqualene is processed by cycloartenol synthase, which generates cycloartenol. This compound is then converted to many different sterol compounds (see phytosterol biosynthesis (plants)). Sterol biosynthesis by prokaryotic organisms is very rare. However, steroid precursors including lanosterol and cycloartenol were isolated from several prokaryotes, including Stigmatella aurantiaca [PMID 12519197], Nannocystis exedens, Gemmata obscuriglobus [PMID 14660793] and Methylosphaera hansonii [PMID 10802170]. In addtions, genes encoding the enzymes sqalene epoxidase and lanosterol synthase have been cloned from Methylococcus capsulatus [PMID 17928701].
